# Ubiquinone and other terpenoid-quinone biosynthesis - Candidatus Mycalebacterium zealandia
KEGG pathway mzl00130
Organism: Candidatus Mycalebacterium zealandia (Prokaryotes > Bacteria > Thermodesulfobacteriota > Mycalebacterium)
Projected from a reference pathway through KEGG orthologs, so not all of it need apply to this organism.
Only part of this genome's gene assignments is listed here.
Class: Metabolism > Metabolism of cofactors and vitamins

Ubiquinone (UQ), also called coenzyme Q, and plastoquinone (PQ) are electron carriers in oxidative phosphorylation and photosynthesis, respectively. The quinoid nucleus of ubiquinone is derived from the shikimate pathway; 4-hydroxybenzoate is directly formed from chorismate in bacteria, while it can be formed from either chorismate or tyrosine in yeast. The following biosynthesis of terpenoid moiety involves reactions of prenylation, decarboxylation, and three hydroxylations alternating with three methylations. The order of these reactions are somewhat different between bacteria and yeast. Phylloquinone (vitamin K1), menaquinone (vitamin K2), and tocopherol (vitamin E) are fat-soluble vitamins. Phylloquinone is a compound present in all photosynthetic plants serving as a cofactor for photosystem I-mediated electron transport. Menaquinone is an obligatory component of the electron-transfer pathway in bacteria.

Reactions
3-[(1-Carboxyvinyl)oxy]benzoate => 6-Amino-6-deoxyfutalosine. S-Adenosyl-L-methionine + 3-[(1-Carboxyvinyl)oxy]benzoate + H2O <=> 6-Amino-6-deoxyfutalosine + L-Methionine + HCO3- (R10667, EC 2.5.1.120). Catalysed by aminodeoxyfutalosine synthase: mqnE (GKS04_04265).
Dehypoxanthine futalosine => Cyclic dehypoxanthine futalosine. Dehypoxanthine futalosine + S-Adenosyl-L-methionine <=> Cyclic dehypoxanthine futalosine + 5'-Deoxyadenosine + L-Methionine (R08588, EC 1.21.98.1). Catalysed by cyclic dehypoxanthinyl futalosine synthase: mqnC (GKS04_04565).
